Heme O biosynthesis in Pseudomonas syringae pv. pisi str. 1704B

Class: Porphyrin-containing compound metabolism. Proteins placed by automatic annotation (unreviewed entries).

Sub-pathway: heme O from protoheme
Step 1 of 1: heme o synthase (EC 2.5.1.141). Genes: cyoE (PSYPI_08755, F3G5Y9)
  heme b + (2E,6E)-farnesyl diphosphate + H2O = Fe(II)-heme o + diphosphate [RHEA:28070]
